A KEGG organism pathway
Organism: Mycolicibacterium vanbaalenii (Prokaryotes > Bacteria > Actinomycetota > Mycolicibacterium)
Projected from a reference pathway through KEGG orthologs, so not all of it need apply to this organism.

Reaction sequence 1 (genes listed for only part of it)
1) Geranylgeranyl diphosphate => Prephytoene diphosphate. 2 Geranylgeranyl diphosphate <=> Diphosphate + Prephytoene diphosphate (R02065, EC 2.5.1.32). Catalysed by 15-cis-phytoene synthase: Mvan_1579.
2) Prephytoene diphosphate => 15-cis-Phytoene. Prephytoene diphosphate <=> Diphosphate + 15-cis-Phytoene (R04218, EC 2.5.1.32). Catalysed by 15-cis-phytoene synthase: Mvan_1579.
3) 15-cis-Phytoene => 15,9'-dicis-Phytofluene. Reaction R09653. No gene is listed for this step.
4) 15,9'-dicis-Phytofluene => 9,15,9'-tricis-zeta-Carotene. Reaction R09654. No gene is listed for this step.
5) 9,15,9'-tricis-zeta-Carotene => 9,9'-dicis-zeta-Carotene. Reaction R09655. No gene is listed for this step.
6) 9,9'-dicis-zeta-Carotene => 7,9,9'-tricis-Neurosporene. Reaction R09656. No gene is listed for this step.
7) 7,9,9'-tricis-Neurosporene => 7,9,7',9'-tetracis-Lycopene. Reaction R09658. No gene is listed for this step.
8) 7,9,7',9'-tetracis-Lycopene => Lycopene. Reaction R07512. No gene is listed for this step.
9) From the product of step 2: 15-cis-Phytoene => all-trans-Phytofluene. 15-cis-Phytoene + Acceptor <=> all-trans-Phytofluene + Reduced acceptor (R09692, EC 1.3.99.28, 1.3.99.29, 1.3.99.31). Catalysed by phytoene desaturase: Mvan_1578.
10) all-trans-Phytofluene => all-trans-zeta-Carotene. all-trans-Phytofluene + Acceptor <=> all-trans-zeta-Carotene + Reduced acceptor (R04787, EC 1.3.99.28, 1.3.99.29, 1.3.99.31). Catalysed by phytoene desaturase: Mvan_1578.
11) all-trans-zeta-Carotene => all-trans-Neurosporene. all-trans-zeta-Carotene + Reduced acceptor + Oxygen <=> all-trans-Neurosporene + 2 H2O + Acceptor (R04798, EC 1.3.99.26, 1.3.99.28, 1.3.99.31). Catalysed by phytoene desaturase: Mvan_1578.
12) all-trans-Neurosporene => Lycopene. all-trans-Neurosporene + Reduced acceptor + Oxygen <=> Lycopene + Acceptor + 2 H2O (R04800, EC 1.3.99.26, 1.3.99.31). Catalysed by phytoene desaturase: Mvan_1578.

Reaction sequence 2 (genes listed for only part of it)
1) Lycopene <=> gamma-Carotene (R05341, EC 5.5.1.19). Catalysed by lycopene beta-cyclase: Mvan_5914.
2) gamma-Carotene <=> beta-Carotene (R03824, EC 5.5.1.19). Catalysed by lycopene beta-cyclase: Mvan_5914.
3) beta-Carotene => beta-Cryptoxanthin. Reaction R07558. No gene is listed for this step.
4) beta-Cryptoxanthin => Zeaxanthin. Reaction R07559. No gene is listed for this step.

Further reactions
delta-Carotene <=> alpha-Carotene (R06962, EC 5.5.1.19). Catalysed by lycopene beta-cyclase: Mvan_5914.
Prephytoene diphosphate => 15-cis-Phytoene. Prephytoene diphosphate <=> all-trans-Phytoene + Diphosphate (R07270, EC 2.5.1.32). Catalysed by 15-cis-phytoene synthase: Mvan_1579.
all-trans-Neurosporene <=> beta-Zeacarotene (R04801, EC 5.5.1.19). Catalysed by lycopene beta-cyclase: Mvan_5914.
beta-Zeacarotene <=> 7,8-Dihydro-beta-carotene (R07856, EC 5.5.1.19). Catalysed by lycopene beta-cyclase: Mvan_5914.
gamma-Carotene => Chlorobactene. gamma-Carotene + 2 Acceptor <=> Chlorobactene + 2 Reduced acceptor (R07541, EC 1.3.99.39). Catalysed by carotenoid phi-ring synthase / carotenoid chi-ring synthase: Mvan_1580.
beta-Carotene => beta-Isorenieratene. beta-Carotene + 2 Acceptor <=> beta-Isorenieratene + 2 Reduced acceptor (R07857, EC 1.3.99.39). Catalysed by carotenoid phi-ring synthase / carotenoid chi-ring synthase: Mvan_1580.
beta-Isorenieratene => Isorenieratene. beta-Isorenieratene + 2 Acceptor <=> Isorenieratene + 2 Reduced acceptor (R07858, EC 1.3.99.39). Catalysed by carotenoid phi-ring synthase / carotenoid chi-ring synthase: Mvan_1580.

Name of this pathway: Carotenoid biosynthesis - Mycolicibacterium vanbaalenii
KEGG pathway mva00906
Class: Metabolism > Metabolism of terpenoids and polyketides

Modules complete in this genome
Lycopene biosynthesis, geranylgeranyl-PP => lycopene (M00097)
